Lactiplantibacillus plantarum LY-78
===================================

Carbohydrate-active enzymes of this genome, by CAZy family (locus or protein name [GenBank protein]).
Taxonomy ID: 1590
Lineage: cellular organisms; Bacteria; Bacillati; Bacillota; Bacilli; Lactobacillales; Lactobacillaceae; Lactiplantibacillus
Glycoside Hydrolases (GH) in 46 proteins; GlycosylTransferases (GT) in 31 proteins; Carbohydrate Esterases (CE) in 1 proteins; Auxiliary Activitys (AA) in 1 proteins; Carbohydrate-Binding Modules (CBM) in 13 proteins

GH1
  AWV72_00816 (BglA) [AOG31632.1]
  AWV72_01571 (BglA) [AOG32347.1]
  AWV72_02457 (BglA) [AOG33228.1]
  AWV72_02345 (BglA) [AOG33116.1]
  AWV72_02016 (BglA) [AOG32791.1]
  AWV72_02015 (BglA) [AOG32790.1]
  AWV72_02674 (BglA) [AOG33441.1]
  AWV72_02019 (BglA) [AOG32794.1]
  AWV72_02673 (BglA) [AOG33440.1]
GH2
  AWV72_02047 (LacZ) [AOG32822.1]
GH13
  AWV72_01715 (TreC) [AOG32491.1]
  AWV72_02988 [AOG33752.1]
  AWV72_01919 (GlgB) [AOG32694.1]
  AWV72_01778 (AmyA) [AOG32554.1]
  AWV72_01765 [AOG32541.1]
  AWV72_01913 (AmyA) [AOG32688.1]
  AWV72_02271 (MalZ) [AOG33042.1]
  AWV72_01768 (MalZ) [AOG32544.1]
  AWV72_01783 (MalZ) [AOG32559.1]
GH25
  AWV72_00512 [AOG31329.1]
  AWV72_02643 [AOG33414.1]
  AWV72_00994 (AcM) [AOG31789.1]
  AWV72_02385 (fragment) [AOG33156.1]
GH25+CBM50
  AWV72_00232 [AOG31050.1]
GH31
  AWV72_02009 (MalZ) [AOG32784.1]
GH32
  AWV72_01770 (SacA) [AOG32546.1]
GH36
  AWV72_01772 (GalA) [AOG32548.1]
  AWV72_02045 (GalA) [AOG32820.1]
GH38
  AWV72_02261 (fragment) [AOG33032.1]
GH42
  AWV72_02060 (BgaB) [AOG32835.1]
GH65
  AWV72_02012 (MapA) [AOG32787.1]
  AWV72_00546 (MapA) [AOG31363.1]
  AWV72_01776 (MapA) [AOG32552.1]
  AWV72_01910 (MapA) [AOG32685.1]
GH73
  AWV72_01011 [AOG31806.1]
  AWV72_02328 [AOG33099.1]
  AWV72_02783 [AOG33550.1]
GH78
  AWV72_02058 [AOG32833.1]
  AWV72_02056 [AOG32831.1]
GH85+CBM32
  AWV72_01775 [AOG32551.1]
GH170
  AWV72_02683 [AOG33450.1]
  AWV72_02020 [AOG32795.1]
GHnc
  AWV72_00225 [AOG31043.1]
  AWV72_02452 (fragment) [AOG33223.1]
GT2
  AWV72_00125 [AOG30946.1]
  AWV72_00730 [AOG31546.1]
  AWV72_00791 [AOG31607.1]
  AWV72_00780 [AOG31596.1]
  AWV72_00161 [AOG30982.1]
  AWV72_01709 [AOG32485.1]
  AWV72_02669 [AOG33436.1]
  AWV72_00455 [AOG31272.1]
  AWV72_00243 [AOG31060.1]
  AWV72_02727 [AOG33494.1]
  AWV72_00781 (BcsA) [AOG31597.1]
GT4
  AWV72_00159 [AOG30980.1]
  AWV72_02897 (TagE) [AOG33664.1]
  AWV72_00895 (TagE) [AOG31707.1]
  AWV72_00888 (TagE) [AOG31700.1]
  AWV72_00930 (UgtP) [AOG31726.1]
  AWV72_00929 (CpoA) [AOG31725.1]
  AWV72_02775 [AOG33542.1]
  AWV72_02616 (TagE) [AOG33387.1]
  AWV72_00158 [AOG30979.1]
  AWV72_00889 (TagE) [AOG31701.1]
  AWV72_02615 (TagE) [AOG33386.1]
GT5
  AWV72_01915 (GlgA) [AOG32690.1]
GT26
  AWV72_01459 (TagA) [AOG32244.1]
GT28
  AWV72_00078 (MurG) [AOG30899.1]
GT35
  AWV72_01914 (GlgP) [AOG32689.1]
GT51
  AWV72_00527 (MrcA) [AOG31344.1]
  AWV72_00806 (Pbp2A) [AOG31622.1]
GT119
  AWV72_00127 (FtsW) [AOG30948.1]
  AWV72_02967 (RodA) [AOG33731.1]
  AWV72_00236 [AOG31053.1]
CE9
  AWV72_01461 (NagA) [AOG32246.1]
AA10
  AWV72_00575 (CpbD) [AOG31392.1]
CBM34+GH13
  AWV72_02692 [AOG33459.1]
CBM48
  AWV72_01920 (GlgB) [AOG32695.1]
CBM50
  AWV72_01678 [AOG32454.1]
  AWV72_02614 [AOG33385.1]
  AWV72_02453 [AOG33224.1]
  AWV72_00409 [AOG31226.1]
  AWV72_02613 [AOG33384.1]
  AWV72_01679 [AOG32455.1]
  AWV72_02101 [AOG32875.1]
CBM50+CBM50
  AWV72_00109 [AOG30930.1]
CBM50+GHnc
  AWV72_02454 [AOG33225.1]